AMP biosynthesis via salvage pathway in Rubripirellula amarantea

Class: Purine metabolism. Proteins placed by automatic annotation (unreviewed entries).

Sub-pathway: AMP from ADP
Step 1 of 1: adenylate kinase (EC 2.7.4.3). Genes: adk_2 (Pla22_25300, A0A5C5WW11), adk_1 (Pla22_20800, A0A5C5WWS0)
  AMP + ATP = 2 ADP [RHEA:12973]

Sub-pathway: AMP from adenine
Step 1 of 1: adenine phosphoribosyltransferase (EC 2.4.2.7). Genes: apt (Pla22_17320, A0A5C5WTS8)
  AMP + diphosphate = 5-phospho-alpha-D-ribose 1-diphosphate + adenine [RHEA:16609]

Not placed at a step:
Other members. Genes: gsk (Pla22_18090, A0A5C5WTB4)
